Pathway: Sulfur relay system - Kribbella qitaiheensis
KEGG pathway kqi04122
Organism: Kribbella qitaiheensis (Prokaryotes > Bacteria > Actinomycetota > Kribbella)
Projected from a reference pathway through KEGG orthologs, so not all of it need apply to this organism.
Class: Genetic Information Processing > Folding, sorting and degradation

Ubiquitin and ubiquitin-like proteins (Ubls) are signalling messengers that control many cellular functions, such as cell proliferation, apoptosis, and DNA repair. It is suggested that Ub-protein modification evolved from prokaryotic sulfurtransfer systems. Molybdenum cofactor (Moco) and thiamin are sulfur-containing cofactors whose biosynthesis includes a key sulfur transfer step that uses unique sulfur carrier proteins, MoaD and ThiS. Ubiquitin, MoaD, and ThiS are all structurally related proteins whose C-termini are activated through adenylation by homologous E1-like enzymes. s2T biosynthesis may share similar chemistry with Moco and thiamin synthesis. In Saccharomyces cerevisiae, Urm1 and Uba4 function as part of a ubl protein conjugation system, though they have sequence homology to bacterial sulfur-transfer enzymes and the ability to function in sulfur transfer.

Interactions and regulation (reference wiring, genes placed by orthology):
  dndA/F1D05_06920 [iscS]/F1D05_34315 [iscS] activates F1D05_04550 [TST]/F1D05_24950 [TST].
  dndA/F1D05_06920 [iscS]/F1D05_34315 [iscS] activates F1D05_34310 [tusA].
  F1D05_06820 [moaD] group (F1D05_06820 [moaD], F1D05_24915 [moaD], F1D05_25975 [moaD], F1D05_29005 [moaD]) binds moeZ.
  F1D05_06820 [moaD] group activates F1D05_10990 [MOCS2B].
  dndA/F1D05_06920 [iscS]/F1D05_34315 [iscS] activates moeZ.

Genes:
  F1D05_06920: cysteine desulfurase [K04487; EC 2.8.1.7]
  dndA (F1D05_13310): cysteine desulfurase DndA [K04487; EC 2.8.1.7]
  F1D05_34315: aminotransferase class V-fold PLP-dependent enzyme [K04487; EC 2.8.1.7]
  F1D05_04550: sulfurtransferase [K01011; EC 2.8.1.1, 2.8.1.2]
  F1D05_24950: sulfurtransferase [K01011; EC 2.8.1.1, 2.8.1.2]
  F1D05_34310: sulfurtransferase TusA family protein [K04085; EC 2.8.1.-]
  mnmA (F1D05_06915): tRNA 2-thiouridine(34) synthase MnmA [K00566; EC 2.8.1.13]
  F1D05_10990: molybdenum cofactor biosynthesis protein MoaE [K03635; EC 2.8.1.12]
  moaA (F1D05_37040): GTP 3',8-cyclase MoaA [K03639; EC 4.1.99.22]
  F1D05_06820: MoaD/ThiS family protein [K03636]
  F1D05_24915: MoaD/ThiS family protein [K03636]
  F1D05_25975: MoaD/ThiS family protein [K03636]
  F1D05_29005: MoaD/ThiS family protein [K03636]
  moeZ (F1D05_11245): adenylyltransferase/sulfurtransferase MoeZ [K21147; EC 2.7.7.80, 2.7.7.-, 2.8.1.11, 2.8.1.-]
  moaC (F1D05_13360): cyclic pyranopterin monophosphate synthase MoaC [K03637; EC 4.6.1.17]
  thiS (F1D05_34750): sulfur carrier protein ThiS [K03154]
  F1D05_29010: cysteine synthase [K21148; EC 2.5.1.113]
  F1D05_29000: M67 family metallopeptidase [K21140; EC 3.13.1.6]
